Organism: Solanum lycopersicum
Source: MapMan bin assignment (MapMan store resource 539)

Genes assigned to this bin (1):
- LOC101250265 (chromatin assembly factor 1 subunit FAS1)

MapMan bin: Chromatin organisation > histone chaperone activities > CAF1 histone chaperone complex > component CAF1a/FAS1
Identifier: 12.2.1.1
Parent bin: Chromatin organisation > histone chaperone activities > CAF1 histone chaperone complex
